Fatty Acid Metabolism in Vibrio natriegens NBRC 15636 = ATCC 14048 = DSM 759
Subsystem of Vibrio-natriegens-ATCC_14048-M9 (27410/27410-2020-group-project-group-7_vibrio-natriegens), a genome-scale metabolic model of Vibrio natriegens NBRC 15636 = ATCC 14048 = DSM 759. It holds 7 reactions and 5 genes.
The model file names no subsystems; reactions are grouped by the subsystem or pathway that their identifiers have in BiGG, VMH, KEGG or MetaCyc, so a group may be only a fragment of its pathway.

1. Palmitoyl CoA desaturase  n C160CoA   n C161CoA, EC 1.14.19.1
   H+ + NADPH + O2 + Palmitoyl-CoA (n-C16:0CoA) => 2 H2O + Hexadecenoyl-CoA (n-C16:1CoA) + NADP+  (cytosol)
   Genes: WP_020334756.1

2. Stearoyl CoA desaturase  n C180CoA   n C181CoA, EC 1.14.19.1
   H+ + NADPH + O2 + Stearoyl-CoA (n-C18:0CoA) => 2 H2O + NADP+ + Octadecenoyl-CoA (n-C18:1CoA)  (cytosol)
   Genes: WP_020334756.1

3. Fatty acid oxidation (tetradecanoate)
   ATP + 7 CoA + 6 FAD + 6 H2O + 6 NAD+ + Tetradecanoate (n-C14:0) => 7 Acetyl-CoA + AMP + 6 FADH2 + 6 H+ + 6 NADH + Diphosphate  (cytosol)
   Genes: WP_014230439.1 and WP_020333587.1 and WP_020335125.1 and WP_020336111.1

4. PLIPA1E160, EC 3.1.1.32
   H2O + Phosphatidylethanolamine (dihexadecanoyl, n-C16:0) => 2-Acyl-sn-glycero-3-phosphoethanolamine (n-C16:0) + H+ + Hexadecanoate (n-C16:0)  (cytosol)

5. Fatty acid oxidation (n-C16:0)
   ATP + 8 CoA + 7 FAD + 7 H2O + Hexadecanoate (n-C16:0) + 7 NAD+ => 8 Acetyl-CoA + AMP + 7 FADH2 + 7 H+ + 7 NADH + Diphosphate  (cytosol)
   Genes: WP_014230439.1 and WP_020333587.1 and WP_020335125.1 and WP_020336111.1

6. PLIPA1E180, EC 3.1.1.32
   H2O + Phosphatidylethanolamine (dioctadecanoyl, n-C18:0) => 2-Acyl-sn-glycero-3-phosphoethanolamine (n-C18:0) + H+ + Octadecanoate (n-C18:0)  (cytosol)

7. Fatty acid oxidation (octadecanoate)
   ATP + 9 CoA + 8 FAD + 8 H2O + 8 NAD+ + Octadecanoate (n-C18:0) => 9 Acetyl-CoA + AMP + 8 FADH2 + 8 H+ + 8 NADH + Diphosphate  (cytosol)
   Genes: WP_014230439.1 and WP_020333587.1 and WP_020335125.1 and WP_020336111.1